Lanosterol biosynthesis in Thermochaetoides thermophila DSM 1495

Class: Terpene metabolism. Proteins placed by automatic annotation (unreviewed entries).

Sub-pathway: lanosterol from farnesyl diphosphate
Step 1 of 3: squalene synthase (EC 2.5.1.21). Genes: CTHT_0047830 (G0SAU6)
  2 (2E,6E)-farnesyl diphosphate + NADH + H(+) = squalene + 2 diphosphate + NAD(+) [RHEA:32299]
  2 (2E,6E)-farnesyl diphosphate + NADPH + H(+) = squalene + 2 diphosphate + NADP(+) [RHEA:32295]
Step 2 of 3: squalene monooxygenase (EC 1.14.14.17). Genes: CTHT_0032780 (G0S5A1)
  squalene + reduced [NADPH--hemoprotein reductase] + O2 = (S)-2,3-epoxysqualene + oxidized [NADPH--hemoprotein reductase] + H2O + H(+) [RHEA:25282]
